MapMan bin: Lipid metabolism > lipid degradation > triacylglycerol lipase activities > monoacylglycerol lipase
Species: Sequoiadendron giganteum
Database: MapMan bin assignment (PLAZA 5.0)
Identifier: 5.7.1.1
Parent bin: Lipid metabolism > lipid degradation > triacylglycerol lipase activities

Genes assigned to this bin (6):
SEGI_01258, SEGI_24012, SEGI_09711, SEGI_30984, SEGI_06662, SEGI_27143
